Protein lipoylation via endogenous pathway in Poritiphilus flavus

Class: Protein modification. Proteins placed by automatic annotation (unreviewed entries).

Sub-pathway: protein N(6)-(lipoyl)lysine from octanoyl-[acyl-carrier-protein]
Step 1 of 2: lipoyl(octanoyl) transferase (EC 2.3.1.181). Genes: lipB (GTQ38_20440, A0A6L9EI94)
  octanoyl-[ACP] + L-lysyl-[protein] = N(6)-octanoyl-L-lysyl-[protein] + holo-[ACP] + H(+) [RHEA:17665]
Step 2 of 2: lipoyl synthase (EC 2.8.1.8). Genes: lipA (GTQ38_07010, A0A6L9EAH9)
  [[Fe-S] cluster scaffold protein carrying a second [4Fe-4S](2+) cluster] + N(6)-octanoyl-L-lysyl-[protein] + 2 oxidized [2Fe-2S]-[ferredoxin] + 2 S-adenosyl-L-methionine + 4 H(+) = [[Fe-S] cluster scaffold protein] + N(6)-[(R)-dihydrolipoyl]-L-lysyl-[protein] + 4 Fe(3+) + 2 hydrogen sulfide + 2 5'-deoxyadenosine + 2 L-methionine + 2 reduced [2Fe-2S]-[ferredoxin] [RHEA:16585]
